L-cysteine biosynthesis in Cellulophaga lytica DSM 7489

Class: Amino-acid biosynthesis. Proteins placed by automatic annotation (unreviewed entries).

Sub-pathway: L-cysteine from L-serine
Step 2 of 2: cysteine synthase (EC 2.5.1.47). Genes: Celly_2945 (F0RC98)
  O-acetyl-L-serine + hydrogen sulfide = L-cysteine + acetate [RHEA:14829]
